# Them4
Organism: Rattus norvegicus (translated from human by orthology)
Identifier: Q566R0
Protein name: Acyl-coenzyme A thioesterase THEM4

Regulation collected from pathway and interaction resources:
Akt1 (RAC-alpha serine/threonine-protein kinase) acts on Them4 [HINT, HPRD, InnateDB, IntAct, PhosphoPoint; PMID 11598301, 19541650, 22309289, 24670654]